Organism: Crateriforma conspicua. Proteins placed by automatic annotation (unreviewed entries).

Other members. Genes: efp (Pan14r_25270, A0A5C5Y383)

Pathway: polypeptide chain elongation (protein biosynthesis) in Crateriforma conspicua.
